Cholesterol metabolism in Myiagra hebetior

Class: Steroid metabolism. Proteins placed by automatic annotation (unreviewed entries).

Member: glucosylceramidase (EC 3.2.1.45); galactosylceramidase (EC 3.2.1.46). Genes: Gba_0 (MYIHEB_R00175, A0A7K9IUV6)
  a beta-D-glucosyl-(1<->1')-N-acylsphing-4-enine + H2O = an N-acylsphing-4-enine + D-glucose [RHEA:13269]
  cholesteryl 3-beta-D-glucoside + H2O = cholesterol + D-glucose [RHEA:11956]
  a beta-D-glucosyl-(1<->1')-N-acylsphing-4-enine + cholesterol = cholesteryl 3-beta-D-glucoside + an N-acylsphing-4-enine [RHEA:58264]
  a beta-D-galactosyl-(1<->1')-N-acylsphing-4-enine + H2O = D-galactose + an N-acylsphing-4-enine [RHEA:14297]
  1-(beta-D-galactosyl)-N-dodecanoylsphing-4-enine + cholesterol = cholesteryl 3-beta-D-galactoside + N-dodecanoylsphing-4-enine [RHEA:70255]
  a beta-D-galactosyl-(1<->1')-N-acylsphing-4-enine + cholesterol = cholesteryl 3-beta-D-galactoside + an N-acylsphing-4-enine [RHEA:70235]
  beta-D-glucosyl-N-(9Z-octadecenoyl)-sphing-4E-enine + cholesterol = N-(9Z-octadecenoyl)-sphing-4-enine + cholesteryl 3-beta-D-glucoside [RHEA:58324]
  beta-D-glucosyl-N-dodecanoylsphing-4-enine + cholesterol = N-dodecanoylsphing-4-enine + cholesteryl 3-beta-D-glucoside [RHEA:70307]
  beta-D-glucosyl-N-octanoylsphing-4E-enine + cholesterol = N-octanoylsphing-4-enine + cholesteryl 3-beta-D-glucoside [RHEA:70303]
  beta-D-glucosyl-(1<->1')-N-(15Z-tetracosenoyl)-sphing-4-enine + cholesterol = N-(15Z-tetracosenoyl)-sphing-4-enine + cholesteryl 3-beta-D-glucoside [RHEA:70315]
  beta-D-glucosyl-(1<->1)-N-octadecanoylsphing-4-enine + cholesterol = cholesteryl 3-beta-D-glucoside + N-octadecanoylsphing-4-enine [RHEA:70311]
  a beta-D-xylosyl-(1<->1')-N-acylsphing-4-enine + cholesterol = cholesteryl 3-beta-D-xyloside + an N-acylsphing-4-enine [RHEA:70239]
  beta-D-xylosyl-(1<->1')-N-(9Z-octadecenoyl)-sphing-4-enine + cholesterol = cholesteryl 3-beta-D-xyloside + N-(9Z-octadecenoyl)-sphing-4-enine [RHEA:70251]
Member: glucosylceramidase (EC 3.2.1.45); galactosylceramidase (EC 3.2.1.46). Genes: Gba_1 (MYIHEB_R00180, A0A7K9IS65)
  a beta-D-glucosyl-(1<->1')-N-acylsphing-4-enine + H2O = an N-acylsphing-4-enine + D-glucose [RHEA:13269]
  a beta-D-galactosyl-(1<->1')-N-acylsphing-4-enine + cholesterol = cholesteryl 3-beta-D-galactoside + an N-acylsphing-4-enine [RHEA:70235]
  cholesteryl 3-beta-D-glucoside + H2O = cholesterol + D-glucose [RHEA:11956]
  1-(beta-D-galactosyl)-N-dodecanoylsphing-4-enine + cholesterol = cholesteryl 3-beta-D-galactoside + N-dodecanoylsphing-4-enine [RHEA:70255]
  beta-D-glucosyl-N-(9Z-octadecenoyl)-sphing-4E-enine + cholesterol = N-(9Z-octadecenoyl)-sphing-4-enine + cholesteryl 3-beta-D-glucoside [RHEA:58324]
  a beta-D-galactosyl-(1<->1')-N-acylsphing-4-enine + H2O = D-galactose + an N-acylsphing-4-enine [RHEA:14297]
  a beta-D-glucosyl-(1<->1')-N-acylsphing-4-enine + cholesterol = cholesteryl 3-beta-D-glucoside + an N-acylsphing-4-enine [RHEA:58264]
  beta-D-glucosyl-(1<->1)-N-octadecanoylsphing-4-enine + cholesterol = cholesteryl 3-beta-D-glucoside + N-octadecanoylsphing-4-enine [RHEA:70311]
  beta-D-xylosyl-(1<->1')-N-(9Z-octadecenoyl)-sphing-4-enine + cholesterol = cholesteryl 3-beta-D-xyloside + N-(9Z-octadecenoyl)-sphing-4-enine [RHEA:70251]
  beta-D-glucosyl-N-octanoylsphing-4E-enine + cholesterol = N-octanoylsphing-4-enine + cholesteryl 3-beta-D-glucoside [RHEA:70303]
  beta-D-glucosyl-(1<->1')-N-(15Z-tetracosenoyl)-sphing-4-enine + cholesterol = N-(15Z-tetracosenoyl)-sphing-4-enine + cholesteryl 3-beta-D-glucoside [RHEA:70315]
  a beta-D-xylosyl-(1<->1')-N-acylsphing-4-enine + cholesterol = cholesteryl 3-beta-D-xyloside + an N-acylsphing-4-enine [RHEA:70239]
  beta-D-glucosyl-N-dodecanoylsphing-4-enine + cholesterol = N-dodecanoylsphing-4-enine + cholesteryl 3-beta-D-glucoside [RHEA:70307]
Member: adrenodoxin-NADP(+) reductase (EC 1.18.1.6). Genes: Fdxr (MYIHEB_R13848, A0A7K9JE23)
  2 reduced [adrenodoxin] + NADP(+) + H(+) = 2 oxidized [adrenodoxin] + NADPH [RHEA:42312]
Member: glucosylceramidase (EC 3.2.1.45); galactosylceramidase (EC 3.2.1.46). Genes: Gba_2 (MYIHEB_R00182, A0A7K9IRF9)
  a beta-D-glucosyl-(1<->1')-N-acylsphing-4-enine + cholesterol = cholesteryl 3-beta-D-glucoside + an N-acylsphing-4-enine [RHEA:58264]
  a beta-D-galactosyl-(1<->1')-N-acylsphing-4-enine + cholesterol = cholesteryl 3-beta-D-galactoside + an N-acylsphing-4-enine [RHEA:70235]
  beta-D-glucosyl-N-(9Z-octadecenoyl)-sphing-4E-enine + cholesterol = N-(9Z-octadecenoyl)-sphing-4-enine + cholesteryl 3-beta-D-glucoside [RHEA:58324]
  1-(beta-D-galactosyl)-N-dodecanoylsphing-4-enine + cholesterol = cholesteryl 3-beta-D-galactoside + N-dodecanoylsphing-4-enine [RHEA:70255]
  cholesteryl 3-beta-D-glucoside + H2O = cholesterol + D-glucose [RHEA:11956]
  a beta-D-glucosyl-(1<->1')-N-acylsphing-4-enine + H2O = an N-acylsphing-4-enine + D-glucose [RHEA:13269]
  a beta-D-galactosyl-(1<->1')-N-acylsphing-4-enine + H2O = D-galactose + an N-acylsphing-4-enine [RHEA:14297]
  beta-D-xylosyl-(1<->1')-N-(9Z-octadecenoyl)-sphing-4-enine + cholesterol = cholesteryl 3-beta-D-xyloside + N-(9Z-octadecenoyl)-sphing-4-enine [RHEA:70251]
  beta-D-glucosyl-N-dodecanoylsphing-4-enine + cholesterol = N-dodecanoylsphing-4-enine + cholesteryl 3-beta-D-glucoside [RHEA:70307]
  beta-D-glucosyl-(1<->1)-N-octadecanoylsphing-4-enine + cholesterol = cholesteryl 3-beta-D-glucoside + N-octadecanoylsphing-4-enine [RHEA:70311]
  a beta-D-xylosyl-(1<->1')-N-acylsphing-4-enine + cholesterol = cholesteryl 3-beta-D-xyloside + an N-acylsphing-4-enine [RHEA:70239]
  beta-D-glucosyl-N-octanoylsphing-4E-enine + cholesterol = N-octanoylsphing-4-enine + cholesteryl 3-beta-D-glucoside [RHEA:70303]
  beta-D-glucosyl-(1<->1')-N-(15Z-tetracosenoyl)-sphing-4-enine + cholesterol = N-(15Z-tetracosenoyl)-sphing-4-enine + cholesteryl 3-beta-D-glucoside [RHEA:70315]
Member: galactosylceramidase (EC 3.2.1.46); glucosylceramidase (EC 3.2.1.45). Genes: Gba_3 (MYIHEB_R00183, A0A7K9IT81)
  1-(beta-D-galactosyl)-N-dodecanoylsphing-4-enine + cholesterol = cholesteryl 3-beta-D-galactoside + N-dodecanoylsphing-4-enine [RHEA:70255]
  a beta-D-galactosyl-(1<->1')-N-acylsphing-4-enine + cholesterol = cholesteryl 3-beta-D-galactoside + an N-acylsphing-4-enine [RHEA:70235]
  beta-D-glucosyl-N-(9Z-octadecenoyl)-sphing-4E-enine + cholesterol = N-(9Z-octadecenoyl)-sphing-4-enine + cholesteryl 3-beta-D-glucoside [RHEA:58324]
  a beta-D-galactosyl-(1<->1')-N-acylsphing-4-enine + H2O = D-galactose + an N-acylsphing-4-enine [RHEA:14297]
  a beta-D-glucosyl-(1<->1')-N-acylsphing-4-enine + H2O = an N-acylsphing-4-enine + D-glucose [RHEA:13269]
  cholesteryl 3-beta-D-glucoside + H2O = cholesterol + D-glucose [RHEA:11956]
  a beta-D-glucosyl-(1<->1')-N-acylsphing-4-enine + cholesterol = cholesteryl 3-beta-D-glucoside + an N-acylsphing-4-enine [RHEA:58264]
  beta-D-xylosyl-(1<->1')-N-(9Z-octadecenoyl)-sphing-4-enine + cholesterol = cholesteryl 3-beta-D-xyloside + N-(9Z-octadecenoyl)-sphing-4-enine [RHEA:70251]
  beta-D-glucosyl-(1<->1)-N-octadecanoylsphing-4-enine + cholesterol = cholesteryl 3-beta-D-glucoside + N-octadecanoylsphing-4-enine [RHEA:70311]
  beta-D-glucosyl-N-octanoylsphing-4E-enine + cholesterol = N-octanoylsphing-4-enine + cholesteryl 3-beta-D-glucoside [RHEA:70303]
  beta-D-glucosyl-(1<->1')-N-(15Z-tetracosenoyl)-sphing-4-enine + cholesterol = N-(15Z-tetracosenoyl)-sphing-4-enine + cholesteryl 3-beta-D-glucoside [RHEA:70315]
  beta-D-glucosyl-N-dodecanoylsphing-4-enine + cholesterol = N-dodecanoylsphing-4-enine + cholesteryl 3-beta-D-glucoside [RHEA:70307]
  a beta-D-xylosyl-(1<->1')-N-acylsphing-4-enine + cholesterol = cholesteryl 3-beta-D-xyloside + an N-acylsphing-4-enine [RHEA:70239]
Other members. Genes: Star (MYIHEB_R09122, A0A7K9IFL1)
